Organism: Secale cereale
Source: MapMan bin assignment (PLAZA 5.0)

Gamma-lyase (3):
GWHGASIY000182, GWHGASIY002252, GWHGASIY002250

MapMan bin: Amino acid metabolism > degradation > methionine
Identifier: 4.2.9
Parent bin: Amino acid metabolism > degradation
Child terms with annotated genes: Amino acid metabolism > degradation > methionine > methionine gamma-lyase (3)
